# Novobiocin biosynthesis - Pseudoclavibacter triregionum
KEGG pathway psev00401
Organism: Pseudoclavibacter triregionum (Prokaryotes > Bacteria > Actinomycetota > Pseudoclavibacter)
Projected from a reference pathway through KEGG orthologs, so not all of it need apply to this organism.
Class: Metabolism > Biosynthesis of other secondary metabolites

[Reactions]
L-Tyrosine <=> 3-(4-Hydroxyphenyl)pyruvate. L-Tyrosine + 2-Oxoglutarate <=> 3-(4-Hydroxyphenyl)pyruvate + L-Glutamate (R00734, EC 2.6.1.1, 2.6.1.9). Catalysed by aspartate aminotransferase: USB125703_00906; histidinol-phosphate aminotransferase: pat (USB125703_01489), hisC (USB125703_02117).
Prephenate => 3-(4-Hydroxyphenyl)pyruvate. Prephenate + NAD+ <=> 3-(4-Hydroxyphenyl)pyruvate + CO2 + NADH + H+ (R01728, EC 1.3.1.12). Catalysed by prephenate dehydrogenase: tyrA_2 (USB125703_02074).
